One subsystem of 9785 (GEMsforTrophicLevels), a genome-scale metabolic model of Loxodonta africana: 4114 reactions and 590 genes (part 18 of 19).

- Fe2+ [extracellular] + H+ [extracellular] -> Fe2+ [cytosol] + H+ [cytosol]. HMR_5987, encoded by SLC11A1 or SLC40A1 or SLC11A2. PMID 14530970.
- Fe2+ [cytosol] -> Fe2+ [extracellular]. HMR_9197, encoded by SLC40A1.
- Fe2+ [cytosol] -> Fe2+ [mitochondria]. HMR_5420, encoded by SLC25A28 or SLC25A37.
- Fe2+ [cytosol] + H+ [inner mitochondria] -> Fe2+ [mitochondria] + H+ [mitochondria]. Transport of Iron (Fe2+), Mitochondrial, no gene assigned. PMID 10383398, 12755454.
- H+ [extracellular] + zinc [extracellular] -> H+ [cytosol] + zinc [cytosol]. HMR_5989, encoded by SLC39A5 or SLC39A8 or SLC7A6 or SLC39A10 or SLC39A6 or SLC39A14 or SLC11A2 or SLC39A1 or SLC39A4 or SLC39A3 or SLC39A2. PMID 14530970.
- zinc [cytosol] -> zinc [extracellular]. HMR_6370, encoded by SLC30A1. PMID 12748859.
- zinc [cytosol] -> zinc [Golgi apparatus]. HMR_9199, encoded by SLC30A7 or SLC30A6.
- zinc [cytosol] <-> zinc [endoplasmic reticulum]. HMR_9200, encoded by SLC39A7.
- H+ [extracellular] + thiamin [extracellular] -> H+ [cytosol] + thiamin [cytosol]. HMR_6059, encoded by SLC19A3 or SLC19A2. PMID 14770311.
- thiamin [cytosol] + H+ [inner mitochondria] -> H+ [mitochondria] + thiamin [mitochondria]. Thiamine Transport in via Proton Symport, Mitochondrial (EC 2.3.1.21), no gene assigned. PMID 12014993.
- ATP [cytosol] + H2O [cytosol] + thiamin [cytosol] -> ADP [cytosol] + H+ [cytosol] + Pi [cytosol] + thiamin [extracellular]. Transport of Thiamine, no gene assigned. PMID 10964259, 8254515.
- thiamin [extracellular] <-> thiamin [cytosol]. Thiamine Transprot (Passive - Red Blood Cell), no gene assigned. PMID 21749716.
- H+ [cytosol] + thiamin [extracellular] <-> H+ [extracellular] + thiamin [cytosol]. Thiamine Transport in via Proton Antiport, encoded by SLC19A3 or SLC19A2.
- noradrenaline [cytosol] <-> noradrenaline [extracellular]. HMR_6241, encoded by SLC22A3 or SLC22A2 or SLC22A1 or SLC29A4. PMID 12883891.
- 2 Na+ [extracellular] + noradrenaline [extracellular] -> 2 Na+ [cytosol] + noradrenaline [cytosol]. HMR_6242, encoded by SLC6A3 or SLC6A2.
- 2 ATP [cytosol] + 2 H2O [cytosol] + 3 noradrenaline [cytosol] -> 2 ADP [cytosol] + 2 H+ [cytosol] + 3 noradrenaline [extracellular] + 2 Pi [cytosol]. HMR_7637, encoded by SLC18A1 or SLC18A2.
- Na+ [extracellular] + noradrenaline [extracellular] -> Na+ [cytosol] + noradrenaline [cytosol]. HMR 9615, encoded by SLC6A3 or SLC6A2.
- ATP [cytosol] + H2O [cytosol] + noradrenaline [cytosol] -> ADP [cytosol] + H+ [cytosol] + noradrenaline [extracellular] + Pi [cytosol]. Secretion of Noradrenaline  via Secretory Vesicle (ATP Driven) (EC 2.7.7.18), encoded by SLC18A1 or SLC18A2. PMID 12827358, 15383652.
- serotonin [cytosol] <-> serotonin [extracellular]. HMR_6243, encoded by SLC22A3 or SLC22A2 or SLC22A1 or SLC29A4. PMID 12883891.
- 2 K+ [cytosol] + 2 Na+ [extracellular] + serotonin [extracellular] -> 2 K+ [extracellular] + 2 Na+ [cytosol] + serotonin [cytosol]. HMR_6244, encoded by SLC6A4.
- H+ [extracellular] + serotonin [extracellular] <-> H+ [cytosol] + serotonin [cytosol]. Serotonin Transport by Ent4, encoded by SLC29A4.
- Na+ [extracellular] + serotonin [extracellular] -> Na+ [cytosol] + serotonin [cytosol]. HMR 9612, no gene assigned.
- LTD4 [cytosol] <-> LTD4 [extracellular]. HMR_6251, no gene assigned. PMID 12883891, 12856180, 11023036, 1554704, 18021224, 4553030, 793184, 8725559, 8781017, 12739169.
- reverse triiodthyronine [cytosol] <-> reverse triiodthyronine [extracellular]. HMR_6257, encoded by SLCO4A1 or SLCO1C1 or LOC100664997. PMID 12883891, 12856180, 11023036, 1554704, 18021224, 4553030, 793184, 8725559, 8781017, 12739169.
- deoxyinosine [extracellular] + Na+ [extracellular] -> deoxyinosine [cytosol] + Na+ [cytosol]. HMR_6354, encoded by SLC28A3 or ENSLAFG00000017118 or ENSLAFG00000027243. PMID 12856181, 10772724.
- deoxyinosine [cytosol] -> deoxyinosine [extracellular]. HMR_6369, encoded by SLC29A2 or SLC29A1. PMID 12838422, 12006583, 14747464, 16595656, 17187757, 17279066, 7479738.
- deoxyinosine [extracellular] + 2 Na+ [extracellular] -> deoxyinosine [cytosol] + 2 Na+ [cytosol]. HMR 6365, encoded by SLC28A3. PMID 12856181.
- ATP [cytosol] + H2O [cytosol] + sulfotaurolithocholate [cytosol] -> ADP [cytosol] + H+ [cytosol] + Pi [cytosol] + sulfotaurolithocholate [extracellular]. HMR_6392, encoded by ABCC1. PMID 17404808.
- Na+ [extracellular] + sulfotaurolithocholate [extracellular] -> Na+ [cytosol] + sulfotaurolithocholate [cytosol]. HMR 9621, encoded by SLC10A6.
- nitrite [cytosol] <-> nitrite [extracellular]. HMR_6991, no gene assigned.
- H+ [extracellular] + nitrite [extracellular] <-> H+ [cytosol] + nitrite [cytosol]. Nitrite Dioxide Transport, Assumed Diffusion, no gene assigned.
- 2 ATP [cytosol] + 2 H2O [cytosol] + 3 histamine [cytosol] -> 2 ADP [cytosol] + 2 H+ [cytosol] + 3 histamine [extracellular] + 2 Pi [cytosol]. HMR_7633, encoded by SLC18A1 or SLC18A2.
- D-aspartate [extracellular] + H+ [extracellular] + K+ [cytosol] + 3 Na+ [extracellular] -> D-aspartate [cytosol] + H+ [cytosol] + K+ [extracellular] + 3 Na+ [cytosol]. HMR_7639, encoded by SLC1A1 or SLC1A7 or SLC1A6 or SLC1A3 or SLC1A2.
- D-aspartate [cytosol] <-> D-aspartate [peroxisome]. HMR_7640, no gene assigned.
- D-aspartate [cytosol] <-> D-aspartate [extracellular]. D-Aspartate Transport, Extracellular, no gene assigned.
- biotin [extracellular] + H+ [extracellular] -> biotin [cytosol] + H+ [cytosol]. HMR_7666, encoded by LOC100674041.
- biotin [cytosol] <-> biotin [nucleus]. HMR_7665, no gene assigned.
- biotin [cytosol] + H+ [cytosol] <-> H+ [mitochondria] + biotin [mitochondria]. Biotin Reversible Transport via Proton Symport, Mitochondria (EC 3.5.1.12), encoded by LOC100674041. PMID 12949353, 15121743, 16011464.
- biotin [cytosol] -> biotin [extracellular]. Release of Biotin Across the Basolatral Membrane, no gene assigned. PMID 1953660, 21749321.
- ATP [cytosol] + biotin [extracellular] + H2O [cytosol] + 2 Na+ [extracellular] -> ADP [cytosol] + biotin [cytosol] + H+ [cytosol] + 2 Na+ [cytosol] + Pi [cytosol]. HMR_7667, encoded by SLC5A6.
- biotin [extracellular] + 2 Na+ [extracellular] -> biotin [cytosol] + 2 Na+ [cytosol]. HMR 9609, encoded by SLC5A6.
- ATP [cytosol] + biotin [extracellular] + H2O [cytosol] + Na+ [extracellular] -> ADP [cytosol] + biotin [cytosol] + H+ [cytosol] + Na+ [cytosol] + Pi [cytosol]. Biotin Transport via Sodium Symport, encoded by SLC5A6. PMID 10329687, 10334869, 12646417, 15561972, 9516450.
- biotin [extracellular] + H+ [cytosol] -> biotin [cytosol] + H+ [extracellular]. Biotin Uptake (Antiport), encoded by SLC19A3. PMID 14770311, 15623830.
- vitamin D3 [cytosol] -> vitamin D3 [extracellular]. HMR_8015, no gene assigned.
- acetone [extracellular] + H+ [extracellular] -> acetone [cytosol] + H+ [cytosol]. HMR_8364, encoded by SLC16A3 or SLC16A7 or LOC100674041.
- acetone [cytosol] + H+ [inner mitochondria] -> acetone [mitochondria] + H+ [mitochondria]. HMR_8365, encoded by LOC100674041.
- acetone [mitochondria] -> acetone [extracellular]. Free Diffusion, no gene assigned. PMID 4358819.
- 2 ATP [cytosol] + 2 H2O [cytosol] + 3 L-metanephrine [cytosol] -> 2 ADP [cytosol] + 2 H+ [cytosol] + 3 L-metanephrine [extracellular] + 2 Pi [cytosol]. HMR_8922, no gene assigned.
- L-metanephrine [extracellular] <-> L-metanephrine [cytosol]. Transport of Metanephrine, no gene assigned. PMID 24870542.
- ATP [cytosol] + H2O [cytosol] + L-metanephrine [cytosol] -> ADP [cytosol] + H+ [cytosol] + L-metanephrine [extracellular] + Pi [cytosol]. Metanephrine Secretion via Secretory Vesicle (ATP Driven) (EC 1.1.1.37), no gene assigned.
- ATP [cytosol] + H2O [cytosol] + phylloquinone [extracellular] -> ADP [cytosol] + H+ [cytosol] + phylloquinone [cytosol] + Pi [cytosol]. HMR_8923, no gene assigned.
- phylloquinone [cytosol] -> phylloquinone [extracellular]. Transport of Vitamin K into Lymph, no gene assigned. PMID 18841274.
- D-proline [extracellular] + H+ [extracellular] -> D-proline [cytosol] + H+ [cytosol]. HMR_8929, encoded by SLC36A1.
- D-proline [cytosol] + H+ [cytosol] <-> D-proline [lysosome] + H+ [lysosome]. HMR_8928, encoded by SLC36A1.
- D-proline [cytosol] <-> D-proline [extracellular]. D-Proline Transport, Extracellular, no gene assigned.
- etiocholanolone [cytosol] <-> etiocholanolone [extracellular]. HMR 9178, no gene assigned.
- D-ornithine [cytosol] <-> D-ornithine [extracellular]. HMR 9180, no gene assigned.
- D-ornithine [cytosol] + H+ [extracellular] <-> D-ornithine [extracellular] + H+ [cytosol]. Transport of Ornithine, Extracellular Space, no gene assigned. PMID 12807890.
- creatinine [cytosol] <-> creatinine [extracellular]. HMR_9195, encoded by SLC22A2.
- creatinine [extracellular] + H+ [extracellular] -> creatinine [cytosol] + H+ [cytosol]. HMR 9619, encoded by SLC47A1 or SLC47A2.
- vitamin D3 [cytosol] + H+ [inner mitochondria] -> H+ [mitochondria] + vitamin D3 [mitochondria]. HMR_2116, encoded by FOSL1.
- vitamin D3 [mitochondria] -> vitamin D3 [cytosol]. Vitamin D3 Transport from Mitochondria, no gene assigned.
- vitamin D3 [cytosol] -> vitamin D3 [mitochondria]. Vitamin D3 Transport in Mitochondria, no gene assigned.
- calcitriol [cytosol] <-> calcitriol [mitochondria]. HMR 2127, no gene assigned.
- calcitriol + H+ + NADPH + O2 -> calcitetrol + H2O + NADP+ in the mitochondria. HMR_2141 (EC 1.14.13.126), encoded by LOC100663262.
- 5-aminolevulinate [cytosol] <-> 5-aminolevulinate [mitochondria]. HMR_4743, no gene assigned.
- ATP [mitochondria] + dADP [cytosol] -> ATP [cytosol] + dADP [mitochondria]. HMR_6332, encoded by SLC25A19. PMID 14598172.
- dADP [mitochondria] + dCDP [cytosol] <-> dADP [cytosol] + dCDP [mitochondria]. HMR_7804, encoded by SLC25A19.
- ADP [mitochondria] + dADP [cytosol] -> ADP [cytosol] + dADP [mitochondria]. HMR_6335, encoded by SLC25A19. PMID 14598172.
- dADP [mitochondria] + dGDP [cytosol] <-> dADP [cytosol] + dGDP [mitochondria]. HMR_7806, encoded by SLC25A19.
- dADP [cytosol] + dUDP [mitochondria] <-> dADP [mitochondria] + dUDP [cytosol]. HMR_7812, encoded by SLC25A19.
- dADP [cytosol] + dTDP [mitochondria] <-> dADP [mitochondria] + dTDP [cytosol]. HMR_7820, encoded by SLC25A19.
- dADP [mitochondria] + dUTP [cytosol] -> dADP [cytosol] + dUTP [mitochondria]. HMR_7831, encoded by SLC25A19.
- dADP [mitochondria] + dTTP [cytosol] -> dADP [cytosol] + dTTP [mitochondria]. HMR_7838, encoded by SLC25A19.
- dADP [mitochondria] + dCTP [cytosol] -> dADP [cytosol] + dCTP [mitochondria]. HMR_7844, encoded by SLC25A19.
- dADP [mitochondria] + dGTP [cytosol] -> dADP [cytosol] + dGTP [mitochondria]. HMR_7847, encoded by SLC25A19.
- dADP [mitochondria] + dATP [cytosol] -> dADP [cytosol] + dATP [mitochondria]. HMR_7854, encoded by SLC25A19.
- dTDP [cytosol] + dUDP [mitochondria] <-> dTDP [mitochondria] + dUDP [cytosol]. HMR_7808, encoded by SLC25A19.
- dGDP [cytosol] + dTDP [mitochondria] <-> dGDP [mitochondria] + dTDP [cytosol]. HMR_7818, encoded by SLC25A19.
- dGDP [cytosol] + dUDP [mitochondria] <-> dGDP [mitochondria] + dUDP [cytosol]. HMR_7810, encoded by SLC25A19.
- dCDP [mitochondria] + dGDP [cytosol] <-> dCDP [cytosol] + dGDP [mitochondria]. HMR_7824, encoded by SLC25A19.
- dCDP [cytosol] + dUDP [mitochondria] <-> dCDP [mitochondria] + dUDP [cytosol]. HMR_7814, encoded by SLC25A19.
- dCDP [cytosol] + dTDP [mitochondria] <-> dCDP [mitochondria] + dTDP [cytosol]. HMR_7822, encoded by SLC25A19.
- dATP [cytosol] + dCDP [mitochondria] -> dATP [mitochondria] + dCDP [cytosol]. HMR_7830, encoded by SLC25A19.
- ADP [mitochondria] + dCDP [cytosol] -> ADP [cytosol] + dCDP [mitochondria]. HMR_7825, encoded by SLC25A19.
- dCDP [mitochondria] + dUTP [cytosol] -> dCDP [cytosol] + dUTP [mitochondria]. HMR_7832, encoded by SLC25A19.
- ATP [mitochondria] + dCDP [cytosol] -> ATP [cytosol] + dCDP [mitochondria]. HMR_7826, encoded by SLC25A19.
- dCDP [mitochondria] + dTTP [cytosol] -> dCDP [cytosol] + dTTP [mitochondria]. HMR_7840, encoded by SLC25A19.
- dCDP [mitochondria] + dCTP [cytosol] -> dCDP [cytosol] + dCTP [mitochondria]. HMR_7841, encoded by SLC25A19.
- dCDP [mitochondria] + dGTP [cytosol] -> dCDP [cytosol] + dGTP [mitochondria]. HMR_7852, encoded by SLC25A19.
- ATP [mitochondria] + dTDP [cytosol] -> ATP [cytosol] + dTDP [mitochondria]. HMR_7815, encoded by SLC25A19.
- dTDP [mitochondria] + dUTP [cytosol] -> dTDP [cytosol] + dUTP [mitochondria]. HMR_7827, encoded by SLC25A19.
- ADP [mitochondria] + dTDP [cytosol] -> ADP [cytosol] + dTDP [mitochondria]. HMR_7816, encoded by SLC25A19.
- dTDP [mitochondria] + dTTP [cytosol] -> dTDP [cytosol] + dTTP [mitochondria]. HMR_7836, encoded by SLC25A19.
- dTDP [cytosol] <-> dTDP [nucleus]. HMR_7856, no gene assigned.
- dATP [cytosol] + dTDP [mitochondria] -> dATP [mitochondria] + dTDP [cytosol]. HMR_7848, encoded by SLC25A19.
- dGTP [cytosol] + dTDP [mitochondria] -> dGTP [mitochondria] + dTDP [cytosol]. HMR_7850, encoded by SLC25A19.
- ATP [mitochondria] + dUDP [cytosol] -> ATP [cytosol] + dUDP [mitochondria]. HMR_6334, encoded by SLC25A19. PMID 14598172.
- dUDP [mitochondria] + dUTP [cytosol] -> dUDP [cytosol] + dUTP [mitochondria]. HMR_7828, encoded by SLC25A19.
- ADP [mitochondria] + dUDP [cytosol] -> ADP [cytosol] + dUDP [mitochondria]. HMR_6337, encoded by SLC25A19. PMID 14598172.
- dTTP [cytosol] + dUDP [mitochondria] -> dTTP [mitochondria] + dUDP [cytosol]. HMR_7835, encoded by SLC25A19.
- dUDP [cytosol] <-> dUDP [nucleus]. HMR_7858, no gene assigned.
- dATP [cytosol] + dUDP [mitochondria] -> dATP [mitochondria] + dUDP [cytosol]. HMR_7839, encoded by SLC25A19.
- dCTP [cytosol] + dUDP [mitochondria] -> dCTP [mitochondria] + dUDP [cytosol]. HMR_7842, encoded by SLC25A19.
- dGTP [cytosol] + dUDP [mitochondria] -> dGTP [mitochondria] + dUDP [cytosol]. HMR_7849, encoded by SLC25A19.
- dGDP [mitochondria] + dUTP [cytosol] -> dGDP [cytosol] + dUTP [mitochondria]. HMR_7829, encoded by SLC25A19.
- ATP [mitochondria] + dGDP [cytosol] -> ATP [cytosol] + dGDP [mitochondria]. HMR_6333, encoded by SLC25A19. PMID 14598172.
- dGDP [mitochondria] + dTTP [cytosol] -> dGDP [cytosol] + dTTP [mitochondria]. HMR_7837, encoded by SLC25A19.
- ADP [mitochondria] + dGDP [cytosol] -> ADP [cytosol] + dGDP [mitochondria]. HMR_6336, encoded by SLC25A19. PMID 14598172.
- dCTP [cytosol] + dGDP [mitochondria] -> dCTP [mitochondria] + dGDP [cytosol]. HMR_7843, encoded by SLC25A19.
- dGDP [mitochondria] + dGTP [cytosol] -> dGDP [cytosol] + dGTP [mitochondria]. HMR_7851, encoded by SLC25A19.
- dATP [cytosol] + dGDP [mitochondria] -> dATP [mitochondria] + dGDP [cytosol]. HMR_7853, encoded by SLC25A19.
- leukotriene B4 [cytosol] <-> leukotriene B4 [peroxisome]. HMR 1104, no gene assigned.
- leukotriene E4 [cytosol] -> leukotriene E4 [peroxisome]. HMR_1286, no gene assigned.
- D-ornithine [cytosol] <-> D-ornithine [peroxisome]. HMR 9179, no gene assigned.
- D-ornithine [peroxisome] + H+ [cytosol] <-> D-ornithine [cytosol] + H+ [peroxisome]. Transport of Ornithine, Peroxisomal, no gene assigned. PMID 12807890.
- leukotriene E4 [cytosol] <-> leukotriene E4 [nucleus]. HMR_1089, no gene assigned.
- leukotriene A4 [cytosol] <-> leukotriene A4 [nucleus]. HMR_1094, no gene assigned.
- N-acetylneuraminate [cytosol] <-> N-acetylneuraminate [nucleus]. HMR_5424, no gene assigned.
- PI pool [cytosol] <-> PI pool [nucleus]. HMR_8828, no gene assigned.
- GMP [cytosol] <-> GMP [nucleus]. HMR_8894, no gene assigned.
- H+ [cytosol] + N-acetylneuraminate [cytosol] <-> H+ [lysosome] + N-acetylneuraminate [lysosome]. HMR_7196, encoded by SLC17A5.
- GMP [cytosol] <-> GMP [lysosome]. HMR 7727, no gene assigned.
- PI pool [cytosol] <-> PI pool [Golgi apparatus]. HMR_6577, no gene assigned.
- GMP [cytosol] <-> GMP [Golgi apparatus]. HMR_7331, no gene assigned.
- GDP-L-fucose [cytosol] + GMP [Golgi apparatus] <-> GDP-L-fucose [Golgi apparatus] + GMP [cytosol]. HMR_7733, encoded by SLC35C1.
- thromboxane B2 [cytosol] <-> thromboxane B2 [endoplasmic reticulum]. Transport of Thromboxane B2, no gene assigned.
- 7alpha-hydroxycholest-4-en-3-one [cytosol] <-> 7alpha-hydroxycholest-4-en-3-one [endoplasmic reticulum]. HMR_1672, no gene assigned. PMID 12543708.
- 7alpha-hydroxycholest-4-en-3-one [endoplasmic reticulum] + ATP [endoplasmic reticulum] + H2O [endoplasmic reticulum] -> 7alpha-hydroxycholest-4-en-3-one [cytosol] + ADP [endoplasmic reticulum] + H+ [endoplasmic reticulum] + Pi [endoplasmic reticulum]. Active Transport, no gene assigned. PMID 12543708.
- 7alpha-hydroxycholest-4-en-3-one [cytosol] + ATP [cytosol] + H2O [cytosol] -> ADP [cytosol] + H+ [cytosol] + Pi [cytosol] + 7alpha-hydroxycholest-4-en-3-one [extracellular]. Transport of 7Alpha-Hydroxycholest-4-En-3-One, Active Transport, encoded by ABCC11 or ABCB11 or ABCC3. PMID 19498215.
- 7alpha-hydroxycholest-4-en-3-one [cytosol] + Na+ [cytosol] <-> Na+ [extracellular] + 7alpha-hydroxycholest-4-en-3-one [extracellular]. Transport of 7Alpha-Hydroxycholest-4-En-3-One, Sodium Symport, encoded by SLC10A1. PMID 19498215.
- apoB100 [cytosol] -> apoB100 [endoplasmic reticulum]. HMR_5203, no gene assigned. PMID 12006608.
- apoC1 [cytosol] -> apoC1 [endoplasmic reticulum]. HMR_5207, no gene assigned. PMID 12006608.
- apoC2 [cytosol] -> apoC2 [endoplasmic reticulum]. HMR_5209, no gene assigned. PMID 12006608.
- apoC3 [cytosol] -> apoC3 [endoplasmic reticulum]. HMR_5210, no gene assigned. PMID 12006608.
- apoE [cytosol] -> apoE [endoplasmic reticulum]. HMR_5211, no gene assigned. PMID 12006608.
- LTD4 [cytosol] <-> LTD4 [endoplasmic reticulum]. HMR_8553, no gene assigned.
- leukotriene A4 [cytosol] <-> leukotriene A4 [endoplasmic reticulum]. HMR_8914, no gene assigned.
- leukotriene B4 [cytosol] <-> leukotriene B4 [endoplasmic reticulum]. HMR_8915, no gene assigned.
- etiocholanolone [cytosol] <-> etiocholanolone [endoplasmic reticulum]. HMR 9177, no gene assigned.
- ATP [cytosol] + etiocholanolone [endoplasmic reticulum] + H2O [cytosol] -> ADP [cytosol] + etiocholanolone [cytosol] + H+ [cytosol] + Pi [cytosol]. Transport of 3Alpha-Hydroxy-5Beta-Androstan-17-One, Endoplasmatic Reticulum, no gene assigned. PMID 15290871.
- ATP [cytosol] + etiocholanolone [cytosol] + H2O [cytosol] -> ADP [cytosol] + etiocholanolone [extracellular] + H+ [cytosol] + Pi [cytosol]. Transport of 3Alpha-Hydroxy-5Beta-Androstan-17-One, Extracellular, encoded by ABCB1. PMID 15290871.
- ATP [cytosol] + H2O [cytosol] + histamine [cytosol] -> ADP [cytosol] + H+ [cytosol] + histamine [extracellular] + Pi [cytosol]. Histamine Secretion via Secretory Vesicle (ATP Driven) (EC 2.7.1.1), encoded by SLC18A1 or SLC18A2. PMID 12827358, 15383652.
- Pristanoyl Coenzyme A [peroxisome] <-> Pristanoyl Coenzyme A [cytosol]. Transport of Pristanoyl Coenzyme A, Peroxisomal, no gene assigned.
- ATP [cytosol] + H2O [cytosol] + Pristanoyl Coenzyme A [cytosol] -> ADP [cytosol] + H+ [cytosol] + Pi [cytosol] + Pristanoyl Coenzyme A [peroxisome]. Transport of Pristanoylcoa from Cytosol to Peroxisomes., encoded by ABCD3. PMID 11356164.
- PS-LD pool [cytosol] <-> PS-LD pool [Golgi apparatus]. Phosphatidylserine Scramblase, no gene assigned. PMID 10856717.
- ATP [cytosol] + H2O [cytosol] + PS-LD pool [extracellular] -> ADP [cytosol] + H+ [cytosol] + Pi [cytosol] + PS-LD pool [cytosol]. Phosphatidylserine Flippase, encoded by ATP10A or ATP8A1. PMID 10198212, 10856717, 11353404.
- ATP [cytosol] + H2O [cytosol] + PS-LD pool [cytosol] -> ADP [cytosol] + H+ [cytosol] + Pi [cytosol] + PS-LD pool [mitochondria]. Phosphatidylserine Flippase, encoded by ATP10A or ATP8A1. PMID 10198212, 10856717, 11353404.
- PS-LD pool [extracellular] <-> PS-LD pool [cytosol]. Transport of Phosphatidylserine (EC 2.7.8.8), no gene assigned.
- ATP [cytosol] + H2O [cytosol] + PS-LD pool [cytosol] -> ADP [cytosol] + H+ [cytosol] + Pi [cytosol] + PS-LD pool [extracellular]. Phosphatidylserine Transport by ABCa1, encoded by ABCA1.
- cholesterol-ester pool [extracellular] <-> cholesterol-ester pool [cytosol]. Cholesterol Ester Transporter, no gene assigned. PMID 12840657.
- cholesterol-ester pool [cytosol] -> cholesterol-ester pool [extracellular]. Transport of Cholesterol Ester, no gene assigned.
- cobamide-coenzyme [cytosol] -> cobamide-coenzyme [extracellular]. Release of B12 by SIMPle Diffusion, no gene assigned.
- cobamide-coenzyme [extracellular] -> cobamide-coenzyme [cytosol]. Transport of Adenosylcobalamin into the Intestine, encoded by CBLIF and CUBN and AMN.
- H+ [extracellular] + Glycylproline [extracellular] -> H+ [cytosol] + Glycylproline [cytosol]. Transport of Glycylproline by the Apical Pept1 Amino Acid Transporters, encoded by SLC15A1. PMID 7858848, 14965252, 14977407, 10330047.
- Glycylproline [cytosol] <-> Glycylproline [extracellular]. Transport of Glycylproline, no gene assigned. PMID 24870542.
- H+ [extracellular] + Leucylleucine [extracellular] -> H+ [cytosol] + Leucylleucine [cytosol]. Transport of Leucylleucine by the Apical Pept1 Amino Acid Transporters, encoded by SLC15A1. PMID 7858848, 14965252, 14977407, 10330047.
- Leucylleucine [cytosol] <-> Leucylleucine [extracellular]. Transport of Leucylleucine, Reversible, no gene assigned. PMID 24870542.
- H+ [extracellular] + L-Prolinylglycine [extracellular] -> H+ [cytosol] + L-Prolinylglycine [cytosol]. Transport of Prolylglycine by the Apical Pept1 Amino Acid Transporters, encoded by SLC15A1. PMID 7858848, 14965252, 14977407, 10330047.
- L-Prolinylglycine [cytosol] <-> L-Prolinylglycine [extracellular]. Transport of Prolylglycine, no gene assigned. PMID 24870542.
- calcitriol [cytosol] -> calcitriol [nucleus]. Tanslocation of 1-Alpha, 25-Dihydroxyvitamin D3 to Nucleus, no gene assigned. PMID 16374421.
- ATP [cytosol] + H2O [cytosol] + retinal [extracellular] -> ADP [cytosol] + H+ [cytosol] + Pi [cytosol] + retinal [cytosol]. Vitamin Transport by ABCa4, encoded by ABCA4.
- retinal [cytosol] <-> retinal [extracellular]. Transport of Retinal, no gene assigned. PMID 24870542.
- Na+ [cytosol] + O-propanoylcarnitine [cytosol] -> Na+ [extracellular] + O-propanoylcarnitine [extracellular]. Transport of O-Propanoylcarnitine, encoded by SLC22A5.
- O-propanoylcarnitine [cytosol] <-> O-propanoylcarnitine [extracellular]. Transport of O-Propanoylcarnitine, Sodium Symport, no gene assigned.
- O-propanoylcarnitine [extracellular] <-> O-propanoylcarnitine [cytosol]. Transport of O-Propanoylcarnitine, no gene assigned.
- (6Z,9Z)-octadecadienoylcarnitine [cytosol] + Na+ [cytosol] -> Na+ [extracellular] + (6Z,9Z)-octadecadienoylcarnitine [extracellular]. Transport of 6Z,9Z-Octadecadienoylcarnitine, encoded by SLC22A5.
- (6Z,9Z)-octadecadienoylcarnitine [extracellular] <-> (6Z,9Z)-octadecadienoylcarnitine [cytosol]. Transport of 6Z,9Z-Octadecadienoylcarnitine, no gene assigned.
- Na+ [cytosol] + octadecenoylcarnitine(5) [cytosol] -> Na+ [extracellular] + octadecenoylcarnitine(5) [extracellular]. Transport of L-Oleoylcarnitine, encoded by SLC22A5.
- octadecenoylcarnitine(5) [extracellular] <-> octadecenoylcarnitine(5) [cytosol]. Transport of L-Oleoylcarnitine, no gene assigned.
- Na+ [cytosol] + stearoylcarnitine [cytosol] -> Na+ [extracellular] + stearoylcarnitine [extracellular]. Transport of O-Octadecanoyl-R-Carnitine, encoded by SLC22A5.
- stearoylcarnitine [extracellular] <-> stearoylcarnitine [cytosol]. Transport of O-Octadecanoyl-R-Carnitine, no gene assigned.
- Na+ [cytosol] + palmitoleoyl-carnitine [cytosol] -> Na+ [extracellular] + palmitoleoyl-carnitine [extracellular]. Transport of Palmitoleoyl-Carnitine, encoded by SLC22A5.
- palmitoleoyl-carnitine [extracellular] <-> palmitoleoyl-carnitine [cytosol]. Transport of Palmitoleoyl-Carnitine, no gene assigned.
- (9E)-octadecenoylcarnitine [cytosol] + Na+ [cytosol] <-> Na+ [extracellular] + (9E)-octadecenoylcarnitine [extracellular]. Transport of Elaidic Carnitine, Sodium Symport (EC 3.1.1.4), no gene assigned.
- (9E)-octadecenoylcarnitine [cytosol] <-> (9E)-octadecenoylcarnitine [extracellular]. Transport of Elaidic Carnitine by Diffusion, no gene assigned.
- (9E)-octadecenoylcarnitine [extracellular] <-> (9E)-octadecenoylcarnitine [cytosol]. Transport of Elaidic Carnitine, no gene assigned.
- Na+ [cytosol] + tetradecenoylcarnitine(5) [cytosol] <-> Na+ [extracellular] + tetradecenoylcarnitine(5) [extracellular]. Transport of Tetradecanoyl Carnitine, Sodium Symport (EC 3.1.1.4), no gene assigned.
- tetradecenoylcarnitine(5) [extracellular] <-> tetradecenoylcarnitine(5) [cytosol]. Transport of Tetradecanoyl Carnitine, no gene assigned.
- 12(S)-HPETE [cytosol] + ATP [cytosol] + H2O [cytosol] -> 12(S)-HPETE [extracellular] + ADP [cytosol] + H+ [cytosol] + Pi [cytosol]. Transport of 12-Hydroperoxyeicosa-5, 8, 10, 14-Tetraenoate, by FATP (EC 3.1.1.4), no gene assigned. PMID 9831619, 5555776, 23104810.
- 12(S)-HPETE [extracellular] -> 12(S)-HPETE [cytosol]. Transport of 12-Hydroperoxyeicosa-5, 8, 10, 14-Tetraenoate, by Diffusion, no gene assigned. PMID 17494091, 17164132, 8593700.
- 15(S)-HPETE [cytosol] + ATP [cytosol] + H2O [cytosol] -> ADP [cytosol] + H+ [cytosol] + Pi [cytosol] + 15(S)-HPETE [extracellular]. Transport of 15(S)-HPETE, Active Transport (EC 3.1.1.4), no gene assigned. PMID 23104810.
- 15(S)-HPETE [extracellular] -> 15(S)-HPETE [cytosol]. Transport of 15(S)-HPETE, Diffusion, no gene assigned. PMID 17494091, 17164132, 8593700.
- 5-aminolevulinate [cytosol] + 2 H+ [cytosol] <-> 2 H+ [extracellular] + 5-aminolevulinate [extracellular]. Transport of 5-Amino-4-Oxopentanoate, Proton Symport (EC 3.1.1.4), no gene assigned. PMID 11752223.
- H+ [extracellular] + 5-aminolevulinate [extracellular] -> 5-aminolevulinate [cytosol] + H+ [cytosol]. 5-Aminolevulinate Transport in via Proton Symport, no gene assigned. PMID 21749716.
- 11,12-EET [cytosol] + ATP [cytosol] + H2O [cytosol] -> ADP [cytosol] + H+ [cytosol] + Pi [cytosol] + 11,12-EET [extracellular]. Transport of 11, 12-EET, FATP, no gene assigned. PMID 23104810.
- 11,12-EET [extracellular] -> 11,12-EET [cytosol]. Transport of 11, 12-EET, Diffusion, no gene assigned. PMID 17494091, 17164132, 8593700.
- 14,15-EET [cytosol] + ATP [cytosol] + H2O [cytosol] -> ADP [cytosol] + H+ [cytosol] + Pi [cytosol] + 14,15-EET [extracellular]. Transport of 14, 15-EET, Active Transport, no gene assigned. PMID 9831619, 5555776, 23104810.
- 14,15-EET [extracellular] -> 14,15-EET [cytosol]. Transport of 14, 15-EET, Diffusion, no gene assigned. PMID 17494091, 17164132, 8593700.
- 12(S)-HHT [cytosol] + ATP [cytosol] + H2O [cytosol] -> ADP [cytosol] + H+ [cytosol] + Pi [cytosol] + 12(S)-HHT [extracellular]. Transport of 12S-HHT, FATP, no gene assigned. PMID 24653705, 9831619, 5555776, 23104810.
- 12(S)-HHT [extracellular] -> 12(S)-HHT [cytosol]. Transport of 12S-HHT by Diffusion, no gene assigned. PMID 17494091, 17164132, 8593700.
- 15(S)-HETrE [cytosol] + ATP [cytosol] + H2O [cytosol] -> ADP [cytosol] + H+ [cytosol] + Pi [cytosol] + 15(S)-HETrE [extracellular]. Transport of 15-Hydroxy- (8Z, 11Z, 13E)-Eicosatrienoate, Active Transport, no gene assigned. PMID 24653705, 9831619, 5555776, 23104810.
- ATP [cytosol] + H2O [cytosol] + 15(S)-HETrE [extracellular] -> 15(S)-HETrE [cytosol] + ADP [cytosol] + H+ [cytosol] + Pi [cytosol]. Transport of 15-Hydroxy- (8Z, 11Z, 13E)-Eicosatrienoate, Active, encoded by SLC27A6 or SLC27A4 or SLC27A3 or SLC27A5 or SLC27A2 or SLC27A1. PMID 16868315, 17901542, 17495600.
- 15(S)-HEPE [cytosol] + ATP [cytosol] + H2O [cytosol] -> ADP [cytosol] + H+ [cytosol] + Pi [cytosol] + 15(S)-HEPE [extracellular]. Transport of 15(S)-HEPE, Active Transport, no gene assigned. PMID 24653705, 9831619, 5555776, 23104810.
- 15(S)-HEPE [extracellular] -> 15(S)-HEPE [cytosol]. Transport of 15(S)-HEPE, Diffusion, no gene assigned. PMID 17494091, 17164132, 8593700.
- 14,15-DiHETE [cytosol] + ATP [cytosol] + H2O [cytosol] -> ADP [cytosol] + H+ [cytosol] + Pi [cytosol] + 14,15-DiHETE [extracellular]. Transport of 14, 15-DIHETE, Active Transport, no gene assigned. PMID 24653705, 9831619, 5555776, 23104810.
- 14,15-DiHETE [extracellular] -> 14,15-DiHETE [cytosol]. Transport of 14, 15-DIHETE, Diffusion, no gene assigned. PMID 17494091, 17164132, 8593700.
- ATP [cytosol] + H2O [cytosol] + thromboxane B2 [cytosol] -> ADP [cytosol] + H+ [cytosol] + Pi [cytosol] + thromboxane B2 [extracellular]. Transport of Thromboxane B2, no gene assigned. PMID 15070098.
- P-Cresol Sulfate [cytosol] -> P-Cresol Sulfate [extracellular]. Secretion of P-Cresol Sulfate, no gene assigned. PMID 21343587.
- P-Cresol Sulfate [extracellular] -> P-Cresol Sulfate [cytosol]. Uptake of P-Cresol Sulfate, no gene assigned. PMID 21343587.
- 3-Hydroxycinnamic Acid [extracellular] -> 3-Hydroxycinnamic Acid [cytosol]. 3-Hydroxycinnamic Acid Uptake, no gene assigned. PMID 12904817.
- 3-Hydroxycinnamic Acid [cytosol] -> 3-Hydroxycinnamic Acid [extracellular]. 3-Hydroxycinanmic Acid Secretion, no gene assigned. PMID 12904817.
- 3-Hydroxyphenylpropionic Acid (3-Hppa) [extracellular] -> 3-Hydroxyphenylpropionic Acid (3-Hppa) [cytosol]. 3-Hydroxyphenylpropionic Acid Uptake, no gene assigned. PMID 12904817, 12663291.
- 3-Hydroxyphenylpropionic Acid (3-Hppa) [cytosol] -> 3-Hydroxyphenylpropionic Acid (3-Hppa) [extracellular]. 3-Hydroxyphenylpropionic Acid Secretion, no gene assigned. PMID 12904817, 12663291.
- normetanephrine [extracellular] <-> normetanephrine [cytosol]. Transport of L-Normetanephrine, no gene assigned. PMID 24870542.
- 2 ATP [cytosol] + 2 H2O [cytosol] + 3 normetanephrine [cytosol] -> 2 ADP [cytosol] + 2 H+ [cytosol] + 2 Pi [cytosol] + 3 normetanephrine [extracellular]. L-Normetanephrine Seceretion via Secretory Vesicle (ATP Driven), no gene assigned. PMID 21749716.
- H+ [extracellular] + N-acetylneuraminate [extracellular] -> H+ [cytosol] + N-acetylneuraminate [cytosol]. N-Acetylneuraminate Proton Symport (EC 3.1.4.12), no gene assigned. PMID 21749716.
- N-acetylneuraminate [cytosol] -> N-acetylneuraminate [extracellular]. N-Acetylneuraminate Export, no gene assigned. PMID 25901891.
- PI pool [cytosol] -> PI pool [extracellular]. Transport of 1-Phosphatidyl-1D-Myo-Inositol, no gene assigned. PMID 8145081.
- PI pool [extracellular] -> PI pool [cytosol]. Transport of 1-Phosphatidyl-1D-Myo-Inositol, Vescicular (EC 3.6.3.44, 3.6.3.1), no gene assigned. PMID 10856719.
- 1-Palmitoylglycerophosphoinositol [cytosol] -> 1-Palmitoylglycerophosphoinositol [extracellular]. Transport of 1-Palmitoylglycerophosphoinositol, no gene assigned. PMID 8145081.
- 1-Palmitoylglycerophosphoinositol [extracellular] -> 1-Palmitoylglycerophosphoinositol [cytosol]. Transport of 1-Palmitoylglycerophosphoinositol, Vescicular, no gene assigned. PMID 10856719.
- 1-Arachidonoylglycerophosphoinositol [cytosol] -> 1-Arachidonoylglycerophosphoinositol [extracellular]. Transport of 1-Arachidonoylglycerophosphoinositol, no gene assigned. PMID 8145081.
- 1-Arachidonoylglycerophosphoinositol [extracellular] -> 1-Arachidonoylglycerophosphoinositol [cytosol]. Transport of 1-Arachidonoylglycerophosphoinositol, Vescicular, no gene assigned. PMID 10856719.
- 1-Stearoylglycerophosphoinositol [cytosol] -> 1-Stearoylglycerophosphoinositol [extracellular]. Transport of 1-Stearoylglycerophosphoinositol, no gene assigned. PMID 8145081.
- 1-Stearoylglycerophosphoinositol [extracellular] -> 1-Stearoylglycerophosphoinositol [cytosol]. Transport of 1-Stearoylglycerophosphoinositol, Vescicular, no gene assigned. PMID 10856719.
- ATP [cytosol] + H2O [cytosol] + 1-Docosahexenoylglycerophosphocholine (Delta 4, 7, 10, 13, 16, 19), Sn1-Lpc (22:6) [cytosol] -> ADP [cytosol] + H+ [cytosol] + Pi [cytosol] + 1-Docosahexenoylglycerophosphocholine (Delta 4, 7, 10, 13, 16, 19), Sn1-Lpc (22:6) [extracellular]. Transport of 1-Docosahexenoylglycerophosphocholine (Delta 4, 7, 10, 13, 16, 19), Sn1-Lpc (22:6) (EC 3.6.3.44, 3.6.3.1), encoded by ATP8B1 or ATP10A or ATP8B2 or ABCA1 or ABCB4. PMID 9070263, 11355874, 25947375.
- 1-Docosahexenoylglycerophosphocholine (Delta 4, 7, 10, 13, 16, 19), Sn1-Lpc (22:6) [extracellular] -> 1-Docosahexenoylglycerophosphocholine (Delta 4, 7, 10, 13, 16, 19), Sn1-Lpc (22:6) [cytosol]. Transport of 1-Docosahexenoylglycerophosphocholine (Delta 4, 7, 10, 13, 16, 19), Sn1-Lpc (22:6), Vescicular (EC 3.6.3.44, 3.6.3.1), no gene assigned. PMID 10856719.
- ATP [cytosol] + H2O [cytosol] + 2-Linoleoylglycerophosphocholine [cytosol] -> ADP [cytosol] + H+ [cytosol] + Pi [cytosol] + 2-Linoleoylglycerophosphocholine [extracellular]. Transport of 2-Linoleoylglycerophosphocholine (EC 3.6.3.44, 3.6.3.1), encoded by ATP8B1 or ATP10A or ATP8B2 or ABCA1 or ABCB4. PMID 9070263, 11355874, 25947375.
- 2-Linoleoylglycerophosphocholine [extracellular] -> 2-Linoleoylglycerophosphocholine [cytosol]. Transport of 2-Linoleoylglycerophosphocholine, Vescicular, no gene assigned. PMID 10856719.
- ATP [cytosol] + H2O [cytosol] + 2-Oleoylglycerophosphocholine [cytosol] -> ADP [cytosol] + H+ [cytosol] + Pi [cytosol] + 2-Oleoylglycerophosphocholine [extracellular]. Transport of 2-Oleoylglycerophosphocholine (EC 3.6.3.44, 3.6.3.1), encoded by ATP8B1 or ATP10A or ATP8B2 or ABCA1 or ABCB4. PMID 9070263, 11355874, 25947375.
- 2-Oleoylglycerophosphocholine [extracellular] -> 2-Oleoylglycerophosphocholine [cytosol]. Transport of 2-Oleoylglycerophosphocholine, Vescicular, no gene assigned. PMID 10856719.
- ATP [cytosol] + H2O [cytosol] + 2-Stearoylglycerophosphocholine [cytosol] -> ADP [cytosol] + H+ [cytosol] + Pi [cytosol] + 2-Stearoylglycerophosphocholine [extracellular]. Transport of 2-Stearoylglycerophosphocholine (EC 3.6.3.44, 3.6.3.1), encoded by ATP8B1 or ATP10A or ATP8B2 or ABCA1 or ABCB4. PMID 9070263, 11355874, 25947375.
- 2-Stearoylglycerophosphocholine [extracellular] -> 2-Stearoylglycerophosphocholine [cytosol]. Transport of 2-Stearoylglycerophosphocholine, Vescicular, no gene assigned. PMID 10856719.
- ATP [cytosol] + H2O [cytosol] + 1-Arachidonoyl-Glycero-3-Phosphocholine [cytosol] -> ADP [cytosol] + H+ [cytosol] + Pi [cytosol] + 1-Arachidonoyl-Glycero-3-Phosphocholine [extracellular]. Transport of 1-Arachidonoyl-Glycero-3-Phosphocholine (EC 3.6.3.44, 3.6.3.1), encoded by ATP8B1 or ATP10A or ATP8B2 or ABCA1 or ABCB4. PMID 9070263, 11355874, 25947375.
- 1-Arachidonoyl-Glycero-3-Phosphocholine [extracellular] -> 1-Arachidonoyl-Glycero-3-Phosphocholine [cytosol]. Transport of 1-Arachidonoyl-Glycero-3-Phosphocholine, Vescicular, no gene assigned. PMID 10856719.
- ATP [cytosol] + H2O [cytosol] + 1-Docosahexaenoylglycerophosphocholine [cytosol] -> ADP [cytosol] + H+ [cytosol] + Pi [cytosol] + 1-Docosahexaenoylglycerophosphocholine [extracellular]. Transport of 1-Docosahexaenoylglycerophosphocholine (EC 3.6.3.44, 3.6.3.1), encoded by ATP8B1 or ATP10A or ATP8B2 or ABCA1 or ABCB4. PMID 9070263, 11355874, 25947375.
- 1-Docosahexaenoylglycerophosphocholine [extracellular] -> 1-Docosahexaenoylglycerophosphocholine [cytosol]. Transport of 1-Docosahexaenoylglycerophosphocholine, Vescicular, no gene assigned. PMID 10856719.
- ATP [cytosol] + H2O [cytosol] + 1-Eicosadienoylglycerophosphocholine (Delta 11,14) [cytosol] -> ADP [cytosol] + H+ [cytosol] + Pi [cytosol] + 1-Eicosadienoylglycerophosphocholine (Delta 11,14) [extracellular]. Transport of 1-Eicosadienoylglycerophosphocholine (Delta 11, 14) (EC 3.6.3.44, 3.6.3.1), encoded by ATP8B1 or ATP10A or ATP8B2 or ABCA1 or ABCB4. PMID 9070263, 11355874, 25947375.
- 1-Eicosadienoylglycerophosphocholine (Delta 11,14) [extracellular] -> 1-Eicosadienoylglycerophosphocholine (Delta 11,14) [cytosol]. Transport of 1-Eicosadienoylglycerophosphocholine (Delta 11, 14), Vescicular, no gene assigned. PMID 10856719.
- ATP [cytosol] + H2O [cytosol] + 1-Eicosatrienoylglycerophosphocholine (Delta 11, 14, 17) [cytosol] -> ADP [cytosol] + H+ [cytosol] + Pi [cytosol] + 1-Eicosatrienoylglycerophosphocholine (Delta 11, 14, 17) [extracellular]. Transport of 1-Eicosatrienoylglycerophosphocholine (Delta 11, 14, 17) (EC 3.6.3.44, 3.6.3.1), encoded by ATP8B1 or ATP10A or ATP8B2 or ABCA1 or ABCB4. PMID 9070263, 11355874, 25947375.
- 1-Eicosatrienoylglycerophosphocholine (Delta 11, 14, 17) [extracellular] -> 1-Eicosatrienoylglycerophosphocholine (Delta 11, 14, 17) [cytosol]. Transport of 1-Eicosatrienoylglycerophosphocholine (Delta 11, 14, 17), Vescicular, no gene assigned. PMID 10856719.
- ATP [cytosol] + H2O [cytosol] + 1-Heptadecanoylglycerophosphocholine [cytosol] -> ADP [cytosol] + H+ [cytosol] + Pi [cytosol] + 1-Heptadecanoylglycerophosphocholine [extracellular]. Transport of 1-Heptadecanoylglycerophosphocholine (EC 3.6.3.44, 3.6.3.1), encoded by ATP8B1 or ATP10A or ATP8B2 or ABCA1 or ABCB4. PMID 9070263, 11355874, 25947375.
- 1-Heptadecanoylglycerophosphocholine [extracellular] -> 1-Heptadecanoylglycerophosphocholine [cytosol]. Transport of 1-Heptadecanoylglycerophosphocholine, Vescicular, no gene assigned. PMID 10856719.
- ATP [cytosol] + H2O [cytosol] + 1-Linoleoylglycerophosphocholine (Delta 9,12) [cytosol] -> ADP [cytosol] + H+ [cytosol] + Pi [cytosol] + 1-Linoleoylglycerophosphocholine (Delta 9,12) [extracellular]. Transport of 1-Linoleoylglycerophosphocholine (Delta 9, 12) (EC 3.6.3.44, 3.6.3.1), encoded by ATP8B1 or ATP10A or ATP8B2 or ABCA1 or ABCB4. PMID 9070263, 11355874, 25947375.

Subsystem: Transport reactions